L-histidine biosynthesis in Sphingobacterium athyrii

Class: Amino-acid biosynthesis. Proteins placed by automatic annotation (unreviewed entries).

Sub-pathway: L-histidine from 5-phospho-alpha-D-ribose 1-diphosphate
Step 1 of 9: ATP phosphoribosyltransferase (EC 2.4.2.17). Genes: hisG (DCO56_03090, A0A363NZ72)
  1-(5-phospho-beta-D-ribosyl)-ATP + diphosphate = 5-phospho-alpha-D-ribose 1-diphosphate + ATP [RHEA:18473]
Step 3 of 9: phosphoribosyl-AMP cyclohydrolase (EC 3.5.4.19); phosphoribosyl-ATP diphosphatase (EC 3.6.1.31). Genes: hisI (DCO56_22910, A0A363NNN9)
  1-(5-phospho-beta-D-ribosyl)-5'-AMP + H2O = 1-(5-phospho-beta-D-ribosyl)-5-[(5-phospho-beta-D-ribosylamino)methylideneamino]imidazole-4-carboxamide [RHEA:20049]
  1-(5-phospho-beta-D-ribosyl)-ATP + H2O = 1-(5-phospho-beta-D-ribosyl)-5'-AMP + diphosphate + H(+) [RHEA:22828]
Step 4 of 9: 1-(5-phosphoribosyl)-5-[(5-phosphoribosylamino)methylideneamino]imidazole-4-carboxamide isomerase (EC 5.3.1.16). Genes: hisA (DCO56_22920, A0A363NNV1)
  1-(5-phospho-beta-D-ribosyl)-5-[(5-phospho-beta-D-ribosylamino)methylideneamino]imidazole-4-carboxamide = 5-[(5-phospho-1-deoxy-D-ribulos-1-ylimino)methylamino]-1-(5-phospho-beta-D-ribosyl)imidazole-4-carboxamide [RHEA:15469]
Step 5 of 9: imidazole glycerol-phosphate synthase (EC 4.3.2.10). Genes: hisF (DCO56_22915, A0A363NNM9)
  5-[(5-phospho-1-deoxy-D-ribulos-1-ylimino)methylamino]-1-(5-phospho-beta-D-ribosyl)imidazole-4-carboxamide + L-glutamine = D-erythro-1-(imidazol-4-yl)glycerol 3-phosphate + 5-amino-1-(5-phospho-beta-D-ribosyl)imidazole-4-carboxamide + L-glutamate + H(+) [RHEA:24793]
Step 5 of 9: imidazole glycerol-phosphate synthase (EC 4.3.2.10); glutaminase (EC 3.5.1.2). Genes: hisH (DCO56_22925, A0A363NNP8)
  5-[(5-phospho-1-deoxy-D-ribulos-1-ylimino)methylamino]-1-(5-phospho-beta-D-ribosyl)imidazole-4-carboxamide + L-glutamine = D-erythro-1-(imidazol-4-yl)glycerol 3-phosphate + 5-amino-1-(5-phospho-beta-D-ribosyl)imidazole-4-carboxamide + L-glutamate + H(+) [RHEA:24793]
  L-glutamine + H2O = L-glutamate + NH4(+) [RHEA:15889]
Step 6 of 9: imidazoleglycerol-phosphate dehydratase (EC 4.2.1.19); histidinol-phosphatase (EC 3.1.3.15). Genes: hisB (DCO56_22930, A0A363NNP1)
  D-erythro-1-(imidazol-4-yl)glycerol 3-phosphate = 3-(imidazol-4-yl)-2-oxopropyl phosphate + H2O [RHEA:11040]
  L-histidinol phosphate + H2O = L-histidinol + phosphate [RHEA:14465]
Step 7 of 9: histidinol-phosphate transaminase (EC 2.6.1.9). Genes: hisC (DCO56_22935, A0A363NNW2)
  L-histidinol phosphate + 2-oxoglutarate = 3-(imidazol-4-yl)-2-oxopropyl phosphate + L-glutamate [RHEA:23744]
Step 9 of 9: histidinol dehydrogenase (EC 1.1.1.23). Genes: hisD (DCO56_03095, A0A363NYT4)
  L-histidinol + 2 NAD(+) + H2O = L-histidine + 2 NADH + 3 H(+) [RHEA:20641]
